Gluconeogenesis in Chryseobacterium taichungense

Class: Carbohydrate biosynthesis. Proteins placed by automatic annotation (unreviewed entries).

Member: glucose-6-phosphate isomerase (EC 5.3.1.9). Genes: pgi (SAMN05421856_106166, A0A1H8B1Z6)
  alpha-D-glucose 6-phosphate = beta-D-fructose 6-phosphate [RHEA:11816]
Member: triose-phosphate isomerase (EC 5.3.1.1). Genes: tpiA (SAMN05421856_10372, A0A1H7Y5E2)
  D-glyceraldehyde 3-phosphate = dihydroxyacetone phosphate [RHEA:18585]
Member: phosphoenolpyruvate carboxykinase (ATP) (EC 4.1.1.49). Genes: pckA (SAMN05421856_104242, A0A1H7ZHN7)
  oxaloacetate + ATP = phosphoenolpyruvate + ADP + CO2 [RHEA:18617]
